A KEGG organism pathway
Organism: Pantherophis guttatus (corn snake) (Eukaryotes > Animals > Reptiles > Squamata)
The steps and any description are KEGG's general ones. This genome's genes are matched to them by orthology.

[Reaction sequence 1]
(1) Tetrahydrofolate <=> 5,10-Methylenetetrahydrofolate. 5,10-Methylenetetrahydrofolate + Glycine + H2O <=> Tetrahydrofolate + L-Serine (R00945, EC 2.1.2.1). Catalysed by glycine hydroxymethyltransferase: SHMT2 (117666528), SHMT1 (117679512).
(2) 5,10-Methylenetetrahydrofolate <=> 5,10-Methenyltetrahydrofolate. 5,10-Methylenetetrahydrofolate + NADP+ <=> 5,10-Methenyltetrahydrofolate + NADPH (R01220, EC 1.5.1.5). Catalysed by methylenetetrahydrofolate dehydrogenase (NADP+) / methenyltetrahydrofolate cyclohydrolase / formyltetrahydrofolate synthetase: MTHFD1 (117675173). Alternatively: 5,10-Methylenetetrahydrofolate + NAD+ <=> 5,10-Methenyltetrahydrofolate + NADH (R01218, EC 1.5.1.15). Catalysed by methylenetetrahydrofolate dehydrogenase(NAD+) / 5,10-methenyltetrahydrofolate cyclohydrolase: MTHFD2L (117664798), MTHFD2 (117673329).
(3) 5,10-Methenyltetrahydrofolate <=> 10-Formyltetrahydrofolate. 5,10-Methenyltetrahydrofolate + H2O <=> 10-Formyltetrahydrofolate + H+ (R01655, EC 3.5.4.9). Catalysed by methylenetetrahydrofolate dehydrogenase (NADP+) / methenyltetrahydrofolate cyclohydrolase / formyltetrahydrofolate synthetase: MTHFD1; methylenetetrahydrofolate dehydrogenase(NAD+) / 5,10-methenyltetrahydrofolate cyclohydrolase: MTHFD2L, MTHFD2.
(4) 10-Formyltetrahydrofolate <=> Tetrahydrofolate. Tetrahydrofolate + Formate + ATP <=> ADP + Orthophosphate + 10-Formyltetrahydrofolate (R00943, EC 6.3.4.3). Catalysed by methylenetetrahydrofolate dehydrogenase (NADP+) / methenyltetrahydrofolate cyclohydrolase / formyltetrahydrofolate synthetase: MTHFD1; monofunctional C1-tetrahydrofolate synthase, mitochondrial: MTHFD1L (117666365).

[Reaction sequence 2]
(1) L-Methionine => S-Adenosyl-L-methionine. Orthophosphate + Diphosphate + S-Adenosyl-L-methionine <=> ATP + L-Methionine + H2O (R00177, EC 2.5.1.6). Catalysed by S-adenosylmethionine synthetase: MAT2B (117658120), MAT1A (117675759), MAT2A (117676044).
(2) S-Adenosyl-L-methionine => S-Adenosyl-L-homocysteine. S-Adenosyl-L-methionine + DNA cytosine <=> S-Adenosyl-L-homocysteine + 5-Methylcytosine in DNA (R04858, EC 2.1.1.37). Catalysed by DNA (cytosine-5)-methyltransferase 1: DNMT1 (117675553); DNA (cytosine-5)-methyltransferase 3: DNMT3A (117667648).
(3) S-Adenosyl-L-homocysteine => L-Homocysteine. S-Adenosyl-L-homocysteine + H2O <=> Adenosine + L-Homocysteine (R00192, EC 3.13.2.1). Catalysed by adenosylhomocysteinase: AHCY (117663677), AHCYL1 (117664056).
(4) L-Serine + L-Homocysteine => L-Cystathionine. L-Serine + L-Homocysteine <=> L-Cystathionine + H2O (R01290, EC 4.2.1.22). Catalysed by cystathionine beta-synthase: 117669391, 117669452.

[Reaction sequence 3]
(1) Choline => Betaine aldehyde. Choline + Acceptor <=> Betaine aldehyde + Reduced acceptor (R01025, EC 1.1.99.1). Catalysed by choline dehydrogenase: CHDH (117677163).
(2) Betaine aldehyde => Betaine. Betaine aldehyde + NAD+ + H2O <=> Betaine + NADH + 2 H+ (R02565, EC 1.2.1.8). Catalysed by aldehyde dehydrogenase family 7 member A1: ALDH7A1 (117661316). Alternatively: Betaine aldehyde + NADP+ + H2O <=> Betaine + NADPH + 2 H+ (R02566, EC 1.2.1.8). Catalysed by aldehyde dehydrogenase family 7 member A1: ALDH7A1.

[Reaction sequence 4]
(1) Betaine => N,N-Dimethylglycine. Betaine + L-Homocysteine <=> N,N-Dimethylglycine + L-Methionine (R02821, EC 2.1.1.5). Catalysed by betaine-homocysteine S-methyltransferase: 117679272.
(2) N,N-Dimethylglycine => Sarcosine. N,N-Dimethylglycine + Tetrahydrofolate + Electron-transferring flavoprotein <=> Sarcosine + 5,10-Methylenetetrahydrofolate + Reduced electron-transferring flavoprotein (R01565, EC 1.5.8.4). Catalysed by dimethylglycine dehydrogenase: DMGDH (117679271).
(3) Sarcosine => Glycine. Sarcosine + Tetrahydrofolate + Electron-transferring flavoprotein <=> Glycine + 5,10-Methylenetetrahydrofolate + Reduced electron-transferring flavoprotein (R00611, EC 1.5.8.3). Catalysed by sarcosine dehydrogenase: SARDH (117671326).

[Further reactions]
* L-Cystathionine => L-Cysteine. L-Cystathionine + H2O <=> L-Cysteine + Ammonia + 2-Oxobutanoate (R01001, EC 4.4.1.1). Catalysed by cystathionine gamma-lyase: CTH (117674955).
* 5-Methyltetrahydrofolate <=> Tetrahydrofolate. 5-Methyltetrahydrofolate + L-Homocysteine <=> Tetrahydrofolate + L-Methionine (R00946, EC 2.1.1.13). Catalysed by 5-methyltetrahydrofolate--homocysteine methyltransferase: MTR (117671959).
* Tetrahydrofolate <=> 5,10-Methylenetetrahydrofolate. [Protein]-S8-aminomethyldihydrolipoyllysine + Tetrahydrofolate <=> Dihydrolipoylprotein + 5,10-Methylenetetrahydrofolate + Ammonia (R04125, EC 2.1.2.10). Catalysed by glycine cleavage system T protein (aminomethyltransferase): AMT (117679385).
* 5,10-Methylenetetrahydrofolate => 5-Methyltetrahydrofolate. 5-Methyltetrahydrofolate + NADP+ <=> 5,10-Methylenetetrahydrofolate + NADPH + H+ (R01224, EC 1.5.1.53). Catalysed by methylenetetrahydrofolate reductase (NADPH): MTHFR (117659694).
* 5,10-Methylenetetrahydrofolate <=> Dihydrofolate. dUMP + 5,10-Methylenetetrahydrofolate <=> Dihydrofolate + dTMP (R02101, EC 2.1.1.45). Catalysed by thymidylate synthase: TYMS (117672684).
* Dihydrofolate <=> Tetrahydrofolate. Tetrahydrofolate + NAD+ <=> Dihydrofolate + NADH + H+ (R00936, EC 1.5.1.3). Catalysed by dihydrofolate reductase: DHFR (117679343).
* Dihydrofolate <=> Tetrahydrofolate. Tetrahydrofolate + NADP+ <=> Dihydrofolate + NADPH + H+ (R00939, EC 1.5.1.3). Catalysed by dihydrofolate reductase: DHFR.
* 5,10-Methenyltetrahydrofolate => Folinic acid. Folinic acid <=> 5,10-Methenyltetrahydrofolate + H2O (R02300, EC 2.1.2.10). Catalysed by glycine cleavage system T protein (aminomethyltransferase): AMT.
* Folinic acid => 5,10-Methenyltetrahydrofolate. ATP + Folinic acid + H+ <=> ADP + Orthophosphate + 5,10-Methenyltetrahydrofolate (R02301, EC 6.3.3.2). Catalysed by 5-formyltetrahydrofolate cyclo-ligase: MTHFS (117667812).
* 5,10-Methenyltetrahydrofolate => Tetrahydrofolate. 5'-Phosphoribosylglycinamide + 5,10-Methenyltetrahydrofolate + H2O <=> 5'-Phosphoribosyl-N-formylglycinamide + Tetrahydrofolate (R04326, EC 2.1.2.2). Catalysed by phosphoribosylamine--glycine ligase / phosphoribosylglycinamide formyltransferase / phosphoribosylformylglycinamidine cyclo-ligase: 117657118, GART (117676320), 132710508, 132710509.
* 10-Formyltetrahydrofolate => Tetrahydrofolate. 10-Formyltetrahydrofolate + NADP+ + H2O <=> Tetrahydrofolate + CO2 + NADPH + H+ (R00941, EC 1.5.1.6). Catalysed by formyltetrahydrofolate dehydrogenase: ALDH1L2 (117655651).
* 10-Formyltetrahydrofolate <=> Tetrahydrofolate. 10-Formyltetrahydrofolate + 5'-Phosphoribosylglycinamide <=> Tetrahydrofolate + 5'-Phosphoribosyl-N-formylglycinamide (R04325, EC 2.1.2.2). Catalysed by phosphoribosylamine--glycine ligase / phosphoribosylglycinamide formyltransferase / phosphoribosylformylglycinamidine cyclo-ligase: 117657118, GART, 132710508, 132710509.
* 10-Formyltetrahydrofolate <=> Tetrahydrofolate. 10-Formyltetrahydrofolate + 1-(5'-Phosphoribosyl)-5-amino-4-imidazolecarboxamide <=> Tetrahydrofolate + 1-(5'-Phosphoribosyl)-5-formamido-4-imidazolecarboxamide (R04560, EC 2.1.2.3). Catalysed by phosphoribosylaminoimidazolecarboxamide formyltransferase / IMP cyclohydrolase: ATIC (117675124).
* Glycine + S-Adenosyl-L-methionine => Sarcosine + S-Adenosyl-L-homocysteine. S-Adenosyl-L-methionine + Glycine <=> S-Adenosyl-L-homocysteine + Sarcosine (R00367, EC 2.1.1.20). Catalysed by glycine N-methyltransferase: GNMT (117671591).
* Folate => Tetrahydrofolate. Tetrahydrofolate + 2 NAD+ <=> Folate + 2 NADH + 2 H+ (R00937, EC 1.5.1.3). Catalysed by dihydrofolate reductase: DHFR.
* Folate => Tetrahydrofolate. Tetrahydrofolate + 2 NADP+ <=> Folate + 2 NADPH + 2 H+ (R00940, EC 1.5.1.3). Catalysed by dihydrofolate reductase: DHFR.
* Folate <=> Dihydrofolate. Dihydrofolate + NAD+ <=> Folate + NADH + H+ (R02235, EC 1.5.1.3). Catalysed by dihydrofolate reductase: DHFR.
* Folate <=> Dihydrofolate. Dihydrofolate + NADP+ <=> Folate + NADPH + H+ (R02236, EC 1.5.1.3). Catalysed by dihydrofolate reductase: DHFR.

[Other genes on the map]
* GLDC (117661500): glycine dehydrogenase (decarboxylating), mitochondrial [K00281; EC 1.4.4.2]
* GCSH (117670359): glycine cleavage system H protein [K02437]

Name of this pathway: One carbon pool by folate - Pantherophis guttatus (corn snake)
KEGG pathway pgut00670
Class: Metabolism > Metabolism of cofactors and vitamins

[Modules complete in this genome]
* Methionine degradation (M00035)
* C1-unit interconversion, eukaryotes (M00141)
* Cysteine biosynthesis, homocysteine + serine => cysteine (M00338)
* Betaine biosynthesis, choline => betaine (M00555)
* Betaine metabolism, animals, betaine => glycine (M00974)
